NAD biosynthesis in Thermosulfuriphilus ammonigenes ST65

Genome GCF_011207455.1 (Thermodesulfobacteriota); 7 of 9 orthologous groups present.

- NadB, Aspartate oxidase (COG0029; EC 1.4.3.16): G4V39_RS05240 (WP_166031927.1, 539 aa)
  L-aspartate + O2 = iminosuccinate + H2O2
- NadA, Quinolinate synthase (COG0379; EC 2.5.1.72): G4V39_RS04430 (WP_246169748.1, 305 aa)
  iminosuccinate + dihydroxyacetone phosphate = quinolinate + phosphate + 2 H2O + H(+)
- NadC, Nicotinate-nucleotide pyrophosphorylase (COG0157; EC 2.4.2.19): G4V39_RS09715 (WP_181494254.1, 282 aa)
  nicotinate beta-D-ribonucleotide + CO2 + diphosphate = quinolinate + 5-phospho-alpha-D-ribose 1-diphosphate + 2 H(+)
- PncB, Nicotinate phosphoribosyltransferase (COG1488; EC 6.3.4.21): G4V39_RS05340 (WP_166031946.1, 451 aa)
  5-phospho-alpha-D-ribose 1-diphosphate + nicotinate + ATP + H2O = nicotinate beta-D-ribonucleotide + ADP + phosphate + diphosphate
- NadD, Nicotinate mononucleotide adenylyltransferase (COG1057; EC 2.7.7.18): G4V39_RS08355 (WP_166032498.1, 225 aa)
  nicotinate beta-D-ribonucleotide + ATP + H(+) = deamido-NAD(+) + diphosphate
- NadE, NAD+ synthase (COG0171; EC 6.3.1.5): G4V39_RS09480 (WP_166032701.1, 555 aa)
  deamido-NAD(+) + NH4(+) + ATP = AMP + diphosphate + NAD(+) + H(+)
- PncC, Nicotinamide mononucleotide deamidase (COG1546; EC 3.5.1.42): G4V39_RS04200 (WP_166031746.1, 425 aa)
  beta-nicotinamide D-ribonucleotide + H2O = nicotinate beta-D-ribonucleotide + NH4(+)
Not found in this genome: NadR (COG1056), NadR3 (COG3172)
